Organism: Brevibacillus laterosporus. Proteins placed by automatic annotation (unreviewed entries).

Member: thymidylate synthase (EC 2.1.1.45). Genes: thyA (EEL30_21165, A0A502H456), thyA (EEL30_21400, A0A518VC89)
  dUMP + (6R)-5,10-methylene-5,6,7,8-tetrahydrofolate = 7,8-dihydrofolate + dTMP [RHEA:12104]
Member: thymidylate synthase (FAD) (EC 2.1.1.148). Genes: thyX (EEL30_15705, A0A518V9H2)
  dUMP + (6R)-5,10-methylene-5,6,7,8-tetrahydrofolate + NADPH + H(+) = dTMP + (6S)-5,6,7,8-tetrahydrofolate + NADP(+) [RHEA:29043]

Pathway: dTTP biosynthesis (pyrimidine metabolism) in Brevibacillus laterosporus.
